Organism: Rossellomorea aquimaris. Proteins placed by automatic annotation (unreviewed entries).

Sub-pathway: L-serine from 3-phospho-D-glycerate
Step 1 of 3: phosphoglycerate dehydrogenase (EC 1.1.1.95); 2-oxoglutarate reductase (EC 1.1.1.399). Genes: BHE18_01410 (A0A1J6WCJ7)
  (2R)-3-phosphoglycerate + NAD(+) = 3-phosphooxypyruvate + NADH + H(+) [RHEA:12641]
  (R)-2-hydroxyglutarate + NAD(+) = 2-oxoglutarate + NADH + H(+) [RHEA:49612]
Step 2 of 3: phosphoserine transaminase (EC 2.6.1.52). Genes: serC (BHE18_01415, A0A1J6WUR2)
  O-phospho-L-serine + 2-oxoglutarate = 3-phosphooxypyruvate + L-glutamate [RHEA:14329]
  4-(phosphooxy)-L-threonine + 2-oxoglutarate = (R)-3-hydroxy-2-oxo-4-phosphooxybutanoate + L-glutamate [RHEA:16573]

Pathway: L-serine biosynthesis (amino-acid biosynthesis) in Rossellomorea aquimaris.
